Organism: Arabidopsis thaliana
Source: MapMan bin assignment (PLAZA 5.0)

Component SPT16 (2):
SPT16 GTC2

Component SSRP (1):
HMG

MapMan bin: Chromatin organisation > histone chaperone activities > FACT histone chaperone complex
Identifier: 12.2.2
Parent bin: Chromatin organisation > histone chaperone activities
Child terms with annotated genes: Chromatin organisation > histone chaperone activities > FACT histone chaperone complex > component SPT16 (2); Chromatin organisation > histone chaperone activities > FACT histone chaperone complex > component SSRP (1)
